# Riboflavin metabolism - Panthera uncia (snow leopard)
KEGG pathway puc00740
Organism: Panthera uncia (snow leopard) (Eukaryotes > Animals > Mammals > Carnivora)
The steps and any description are KEGG's general ones. This genome's genes are matched to them by orthology.
Class: Metabolism > Metabolism of cofactors and vitamins

Reactions:
Riboflavin => FMN. ATP + Riboflavin <=> ADP + FMN (R00549, EC 2.7.1.26). Catalysed by riboflavin kinase: RFK (125925240).
FMN => FAD. ATP + FMN <=> Diphosphate + FAD (R00161, EC 2.7.7.2). Catalysed by FAD synthetase: FLAD1 (125925720).
FMN => Riboflavin. FMN + H2O <=> Riboflavin + Orthophosphate (R00548, EC 3.1.3.2). Catalysed by tartrate-resistant acid phosphatase type 5: ACP5 (125929016); low molecular weight phosphotyrosine protein phosphatase: ACP1 (125937736); lysosomal acid phosphatase: ACP2 (125934061).
Riboflavin => Reduced riboflavin. Reduced riboflavin + NADP+ <=> Riboflavin + NADPH + H+ (R05707, EC 1.5.1.30). Catalysed by biliverdin reductase / flavin reductase: BLVRB (125915658).
FAD => FMN. FAD + H2O <=> AMP + FMN (R00160, EC 3.6.1.9). Catalysed by ectonucleotide pyrophosphatase/phosphodiesterase family member 1/3: ENPP3 (125938915), ENPP1 (125938916).
FAD => FADH2. FAD + NADPH + H+ <=> FADH2 + NADP+ (R09520, EC 1.5.1.30). Catalysed by biliverdin reductase / flavin reductase: BLVRB.

Compounds on the reference map, across all species:
FAD; GTP; FMN; D-Ribulose 5-phosphate; Dimethylallyl diphosphate; Riboflavin; Ribitol; Reduced riboflavin; 5-Amino-6-(5'-phosphoribosylamino)uracil; 2,5-Diamino-6-(5-phospho-D-ribosylamino)pyrimidin-4(3H)-one; FADH2; Prenol; Lumichrome; Reduced FMN; Dimethylbenzimidazole; 6,7-Dimethyl-8-(D-ribityl)lumazine; 5-Amino-6-(5'-phospho-D-ribitylamino)uracil; 5-Amino-6-(1-D-ribitylamino)uracil; 7-Hydroxy-6-methyl-8-ribityllumazine; L-3,4-Dihydroxybutan-2-one 4-phosphate; 2-Amino-5-formylamino-6-(5-phospho-D-ribosylamino)pyrimidin-4(3H)-one; 2,5-Diamino-6-(5-phospho-D-ribitylamino)pyrimidin-4(3H)-one; Dimethylallyl phosphate; Prenylated FMNH2

Related pathways:
Pentose phosphate pathway; Pentose and glucuronate interconversions; Purine metabolism; Porphyrin metabolism; Terpenoid backbone biosynthesis
